tRNA methylation (yeast) in Heterosigma akashiwo
Subsystem of 16bestgem Heterosigma akashiwo, a genome-scale metabolic model of Heterosigma akashiwo. It holds 13 reactions and 14 genes.

- S-adenosyl-L-methionine + a cytosine34 in tRNA precursor -> S-adenosyl-L-homocysteine + a 5 methylcytosine34 in tRNA precursor + H+ in the cytosol. S-adenosyl-L-methionine:tRNA (cytosine34-C5)-methyltransferase, encoded by (H_akashiwo_Contig11_79_1) or (H_akashiwo_Contig1880_1_4).
- S-adenosyl-L-methionine + a cytosine40 in tRNA precursor -> S-adenosyl-L-homocysteine + a 5 methylcytosine40 in tRNA precursor + H+ in the cytosol. S-adenosyl-L-methionine:tRNA (cytosine-C5)-methyltransferase, encoded by H_akashiwo_Contig1880_1_4.
- a cytosine48 in tRNA + S-adenosyl-L-methionine -> S-adenosyl-L-homocysteine + a 5-methylcytosine48 in tRNA + H+ in the cytosol. S-adenosyl-L-methionine:tRNA (cytosine-C5)-methyltransferase, encoded by H_akashiwo_Contig1880_1_4.
- S-adenosyl-L-methionine + a cytosine49 in tRNA -> S-adenosyl-L-homocysteine + a 5-methylcytosine49 in tRNA + H+ in the cytosol. S-adenosyl-L-methionine:tRNA (cytosine-C5)-methyltransferase, encoded by H_akashiwo_Contig1880_1_4.
- S-adenosyl-L-methionine + a guanosine34 in tRNA -> a 2'-O-methylguanosine34 in tRNA + S-adenosyl-L-homocysteine + H+ in the cytosol. S-adenosyl-L-methionine:tRNA (cytidine32/guanosine34-2'-O)-methyltransferase, encoded by H_akashiwo_Contig25_39_1.
- S-adenosyl-L-methionine + a guanine26 in tRNA -> an N2-methylguanine26 in tRNA + S-adenosyl-L-homocysteine + H+ in the cytosol. S-adenosyl-L-methionine:tRNA (guanine26-N2)-dimethyltransferase, encoded by H_akashiwo_Contig543_4_1 and H_akashiwo_Contig760_7_1.
- an N2-methylguanine26 in tRNA + S-adenosyl-L-methionine -> S-adenosyl-L-homocysteine + an N2dimethylguanine26 in tRNA + H+ in the cytosol. S-adenosyl-L-methionine:tRNA (guanine26-N2)-dimethyltransferase, encoded by H_akashiwo_Contig543_4_1 and H_akashiwo_Contig760_7_1.
- S-adenosyl-L-methionine + a carboxymethyluridine34 in tRNA -> a 5-(2-methoxy-2-oxoethyl)uridine34 in tRNA + S-adenosyl-L-homocysteine in the cytosol. ABH8, encoded by (H_akashiwo_Contig69_56_1 and H_akashiwo_Contig69_55_1 and H_akashiwo_Contig69_57_1) or (H_akashiwo_Contig69_56_1 and H_akashiwo_Contig69_55_1).
- S-adenosyl-L-methionine + an adenine58 in tRNA -> S-adenosyl-L-homocysteine + an N1-methyladenine58 in tRNA + H+ in the cytosol. Gcd10p-Gcd14p, encoded by (H_akashiwo_Contig2134_1_1) or (H_akashiwo_Contig46_40_1) or (H_akashiwo_Contig127_4_1 and H_akashiwo_Contig1611_6_1).
- S-adenosyl-L-methionine + a cytidine4 in tRNAPro -> S-adenosyl-L-homocysteine + a 2'-O-methylcytidine4 in tRNAPro + H+ in the cytosol. S-adenosyl-L-methionine:tRNAPro/His/Gly(GCC) (cytidine/adenosine4-2'-O)-methyltransferase, encoded by H_akashiwo_Contig2253_4_2.
- S-adenosyl-L-methionine + a cytidine4 in tRNAGly -> S-adenosyl-L-homocysteine + a 2'-O-methylcytidine4 in tRNAGly (GCC) + H+ in the cytosol. S-adenosyl-L-methionine:tRNAPro/His/Gly(GCC) (cytidine/adenosine4-2'-O)-methyltransferase, encoded by H_akashiwo_Contig2253_4_2.
- S-adenosyl-L-methionine + an adenosine4 in tRNAHis -> H+ + S-adenosyl-L-homocysteine + a 2'-O-methyladenosine4 in tRNAHis in the cytosol. S-adenosyl-L-methionine:tRNAPro/His/Gly(GCC) (cytidine/adenosine4-2'-O)-methyltransferase, encoded by H_akashiwo_Contig2253_4_2.
- S-adenosyl-L-methionine + guanine37 in tRNAPhe -> an N1-methylguanine37 in tRNAPhe + S-adenosyl-L-homocysteine + H+ in the cytosol. RXN-14517, encoded by H_akashiwo_Contig1294_13_1.

Genes: H_akashiwo_Contig11_79_1, H_akashiwo_Contig1880_1_4, H_akashiwo_Contig25_39_1, H_akashiwo_Contig543_4_1, H_akashiwo_Contig760_7_1, H_akashiwo_Contig69_56_1, H_akashiwo_Contig69_55_1, H_akashiwo_Contig69_57_1, H_akashiwo_Contig2134_1_1, H_akashiwo_Contig46_40_1, H_akashiwo_Contig127_4_1, H_akashiwo_Contig1611_6_1, H_akashiwo_Contig2253_4_2, H_akashiwo_Contig1294_13_1